Pathway: Cysteine and methionine metabolism - Nasonia vitripennis (jewel wasp)
KEGG pathway nvi00270
Organism: Nasonia vitripennis (jewel wasp) (Eukaryotes > Animals > Insects > Hymenoptera)
Genes are placed on KEGG's reference pathway by orthology. The organism may not use every step.
Class: Metabolism > Amino acid metabolism

[Methionine degradation (module M00035, complete in this genome)]
1. L-Methionine => S-Adenosyl-L-methionine. Orthophosphate + Diphosphate + S-Adenosyl-L-methionine <=> ATP + L-Methionine + H2O (R00177, EC 2.5.1.6). Catalysed by S-adenosylmethionine synthetase: Sam-S (100121895).
2. S-Adenosyl-L-methionine => S-Adenosyl-L-homocysteine. S-Adenosyl-L-methionine + DNA cytosine <=> S-Adenosyl-L-homocysteine + 5-Methylcytosine in DNA (R04858, EC 2.1.1.37). Catalysed by DNA (cytosine-5)-methyltransferase 1: 100115455, Dnmt1a (100122029), 100123657; DNA (cytosine-5)-methyltransferase 3: Dnmt3 (100114044).
3. S-Adenosyl-L-homocysteine => L-Homocysteine. S-Adenosyl-L-homocysteine + H2O <=> Adenosine + L-Homocysteine (R00192, EC 3.13.2.1). Catalysed by adenosylhomocysteinase: Ahcy (100113808), 100121788.
4. L-Serine + L-Homocysteine => L-Cystathionine. L-Serine + L-Homocysteine <=> L-Cystathionine + H2O (R01290, EC 4.2.1.22). Catalysed by cystathionine beta-synthase: Cbs (100115316).

[Methionine salvage pathway (module M00034, partly present)]
1. L-Methionine => S-Adenosyl-L-methionine. Reaction R00177 (Sam-S), as in step 1 of module M00035.
2. S-Adenosyl-L-methionine => S-Adenosylmethioninamine. S-Adenosyl-L-methionine + H+ <=> S-Adenosylmethioninamine + CO2 (R00178, EC 4.1.1.50). Catalysed by S-adenosylmethionine decarboxylase: SamDC (100120658).
3. S-Adenosylmethioninamine => 5'-Methylthioadenosine. S-Adenosylmethioninamine + Putrescine <=> 5'-Methylthioadenosine + Spermidine (R01920, EC 2.5.1.16). Catalysed by spermidine synthase: SpdS (100123985).
4. 5'-Methylthioadenosine => 5-Methylthio-D-ribose. Reaction R01401. No gene is listed for this step.
5. 5-Methylthio-D-ribose => S-Methyl-5-thio-D-ribose 1-phosphate. Reaction R04143. No gene is listed for this step.
- Alternative to steps 4-5: 5'-Methylthioadenosine => S-Methyl-5-thio-D-ribose 1-phosphate. 5'-Methylthioadenosine + Orthophosphate <=> Adenine + S-Methyl-5-thio-D-ribose 1-phosphate (R01402, EC 2.4.2.28). Catalysed by 5'-methylthioadenosine phosphorylase: 100114672.
6. S-Methyl-5-thio-D-ribose 1-phosphate <=> S-Methyl-5-thio-D-ribulose 1-phosphate (R04420, EC 5.3.1.23). Catalysed by methylthioribose-1-phosphate isomerase: 100114382.
7. S-Methyl-5-thio-D-ribulose 1-phosphate => 2,3-Diketo-5-methylthiopentyl-1-phosphate. S-Methyl-5-thio-D-ribulose 1-phosphate <=> 2,3-Diketo-5-methylthiopentyl-1-phosphate + H2O (R07392, EC 4.2.1.109). Catalysed by methylthioribulose-1-phosphate dehydratase: Apip (100169980).
8. 2,3-Diketo-5-methylthiopentyl-1-phosphate => 2-Hydroxy-3-keto-5-methylthiopentenyl-1-phosphate. Reaction R07393. No gene is listed for this step.
9. 2-Hydroxy-3-keto-5-methylthiopentenyl-1-phosphate => 1,2-Dihydroxy-5-(methylthio)pent-1-en-3-one. Reaction R07394. No gene is listed for this step.
10. 1,2-Dihydroxy-5-(methylthio)pent-1-en-3-one => 4-Methylthio-2-oxobutanoic acid. 1,2-Dihydroxy-5-(methylthio)pent-1-en-3-one + Oxygen <=> 4-Methylthio-2-oxobutanoic acid + Formate (R07364, EC 1.13.11.54). Catalysed by 1,2-dihydroxy-3-keto-5-methylthiopentene dioxygenase: Adi1 (100122447).
11. 4-Methylthio-2-oxobutanoic acid => L-Methionine. 4-Methylthio-2-oxobutanoic acid + L-Glutamate <=> L-Methionine + 2-Oxoglutarate (R07396, EC 2.6.1.5). Catalysed by tyrosine aminotransferase: Tat (100119866).

[Further reactions]
- L-Cystathionine => L-Homocysteine. L-Cystathionine + H2O <=> L-Homocysteine + Ammonia + Pyruvate (R01286, EC 4.4.1.13). Catalysed by kynurenine---oxoglutarate transaminase / cysteine-S-conjugate beta-lyase / glutamine---phenylpyruvate transaminase: 100117928, 100118876, Kyat (100119206), 100119464, 100123571, 100123578, 100123582, 100679128, 107980871.
- L-Cystathionine <=> L-Cysteine. L-Cystathionine + H2O <=> L-Cysteine + Ammonia + 2-Oxobutanoate (R01001, EC 4.4.1.1). Catalysed by cystathionine gamma-lyase: Cth (100116486), 100123412.
- S-Adenosyl-L-methionine => S-Adenosyl-L-homocysteine. S-Adenosyl-L-methionine + Glycine <=> S-Adenosyl-L-homocysteine + Sarcosine (R00367, EC 2.1.1.20). Catalysed by glycine N-methyltransferase: Gnmt (100121709), 100122726.
- S-Adenosylmethioninamine => 5'-Methylthioadenosine. S-Adenosylmethioninamine + Spermidine <=> 5'-Methylthioadenosine + Spermine (R02869, EC 2.5.1.22). Catalysed by spermine synthase: Sms (100116075).
- 1,2-Dihydroxy-5-(methylthio)pent-1-en-3-one => 3-(Methylthio)propanoate. 1,2-Dihydroxy-5-(methylthio)pent-1-en-3-one + Oxygen <=> 3-(Methylthio)propanoate + Formate + CO (R07363, EC 1.13.11.53). Catalysed by 1,2-dihydroxy-3-keto-5-methylthiopentene dioxygenase: Adi1.
- L-Homocysteine => L-Methionine. S-Methyl-L-methionine + L-Homocysteine <=> 2 L-Methionine (R11063, EC 2.1.1.10). Catalysed by homocysteine S-methyltransferase: 100122163.
- 2-Oxobutanoate <=> (S)-2-Aminobutanoate. (S)-2-Aminobutanoate + 2-Oxoglutarate <=> 2-Oxobutanoate + L-Glutamate (R10991, EC 2.6.1.42). Catalysed by branched-chain amino acid aminotransferase: Bcat (100117605).
- (S)-2-Aminobutanoate => gamma-L-Glutamyl-L-2-aminobutyrate. ATP + L-Glutamate + (S)-2-Aminobutanoate <=> ADP + Orthophosphate + gamma-L-Glutamyl-L-2-aminobutyrate (R10993, EC 6.3.2.2). Catalysed by glutamate---cysteine ligase catalytic subunit: Gclc (100121797); glutamate---cysteine ligase regulatory subunit: Gclm (100120263).
- gamma-L-Glutamyl-L-2-aminobutyrate => Ophthalmate. ATP + gamma-L-Glutamyl-L-2-aminobutyrate + Glycine <=> ADP + Orthophosphate + Ophthalmate (R10994, EC 6.3.2.3). Catalysed by glutathione synthase: 100119189, 100124187.
- 2-Oxobutanoate <=> (S)-2-Aminobutanoate. L-Alanine + 2-Oxobutanoate <=> Pyruvate + (S)-2-Aminobutanoate (R10992, EC 2.6.1.44). Catalysed by alanine-glyoxylate transaminase / (R)-3-amino-2-methylpropionate-pyruvate transaminase: 100123739.
- L-Cysteine <=> Pyruvate. L-Cysteine + H2O <=> Hydrogen sulfide + Pyruvate + Ammonia (R00782, EC 4.4.1.1, 4.4.1.13). Catalysed by kynurenine---oxoglutarate transaminase / cysteine-S-conjugate beta-lyase / glutamine---phenylpyruvate transaminase: 100117928, 100118876, Kyat, 100119464, 100123571, 100123578, 100123582, 100679128, 107980871; cystathionine gamma-lyase: Cth, 100123412.
- L-Cysteine => 3-Sulfino-L-alanine. L-Cysteine + Oxygen <=> 3-Sulfino-L-alanine (R00893, EC 1.13.11.20). Catalysed by cysteine dioxygenase: 100120916.
- 3-Sulfino-L-alanine => 3-Sulfinylpyruvate. 3-Sulfino-L-alanine + 2-Oxoglutarate <=> 3-Sulfinylpyruvate + L-Glutamate (R02619, EC 2.6.1.1). Catalysed by aspartate aminotransferase, cytoplasmic: Got1 (100120655); aspartate aminotransferase, mitochondrial: Got2 (100122229).
- Mercaptopyruvate => 3-Mercaptolactate. 3-Mercaptolactate + NAD+ <=> Mercaptopyruvate + NADH + H+ (R03104, EC 1.1.1.27). Catalysed by L-lactate dehydrogenase: 100118743, 100119707, 100119732.
- L-Cysteine <=> Mercaptopyruvate. L-Cysteine + 2-Oxoglutarate <=> Mercaptopyruvate + Glutamate (R00896, EC 2.6.1.1). Catalysed by aspartate aminotransferase, cytoplasmic: Got1; aspartate aminotransferase, mitochondrial: Got2.
- L-Cysteate <=> 3-Sulfopyruvate. L-Cysteate + 2-Oxoglutarate <=> 3-Sulfopyruvate + L-Glutamate (R02433, EC 2.6.1.1). Catalysed by aspartate aminotransferase, cytoplasmic: Got1; aspartate aminotransferase, mitochondrial: Got2.
- L-Cystine => Thiocysteine. L-Cystine + H2O <=> Pyruvate + Ammonia + Thiocysteine (R02408, EC 4.4.1.1, 4.4.1.13). Catalysed by kynurenine---oxoglutarate transaminase / cysteine-S-conjugate beta-lyase / glutamine---phenylpyruvate transaminase: 100117928, 100118876, Kyat, 100119464, 100123571, 100123578, 100123582, 100679128, 107980871; cystathionine gamma-lyase: Cth, 100123412.
- O-Phospho-L-serine <=> 3-Phosphonooxypyruvate. O-Phospho-L-serine + 2-Oxoglutarate <=> 3-Phosphonooxypyruvate + L-Glutamate (R04173, EC 2.6.1.52). Catalysed by phosphoserine aminotransferase: 100116064.
- 3-Phosphonooxypyruvate <=> 3-Phospho-D-glycerate. 3-Phospho-D-glycerate + NAD+ <=> 3-Phosphonooxypyruvate + NADH + H+ (R01513, EC 1.1.1.95). Catalysed by D-3-phosphoglycerate dehydrogenase / 2-oxoglutarate reductase: 100116297.
- (2R)-3-Sulfolactate <=> 3-Sulfopyruvate. (2R)-3-Sulfolactate + NAD+ <=> 3-Sulfopyruvate + NADH + H+ (R07136, EC 1.1.1.37). Catalysed by malate dehydrogenase: Mdh1 (100119291), 103315828; malate dehydrogenase: Mdh2 (100114033), 100123916, 116416910.

[Modules complete in this genome]
- Methionine degradation (M00035)
- Cysteine biosynthesis, homocysteine + serine => cysteine (M00338)
